Organism: Aquaticitalea lipolytica. Proteins placed by automatic annotation (unreviewed entries).

Member: 3-deoxy-8-phosphooctulonate synthase (EC 2.5.1.55). Genes: kdsA (GCM10011531_05870, A0A8J2TP34)
  D-arabinose 5-phosphate + phosphoenolpyruvate + H2O = 3-deoxy-alpha-D-manno-2-octulosonate-8-phosphate + phosphate [RHEA:14053]

Pathway: lipopolysaccharide biosynthesis (bacterial outer membrane biogenesis) in Aquaticitalea lipolytica.
